Organism: Gymnopilus dilepis. Proteins placed by automatic annotation (unreviewed entries).

Member: trimethyllysine dioxygenase (EC 1.14.11.8). Genes: CVT26_008360 (A0A409XY64)
  N(6),N(6),N(6)-trimethyl-L-lysine + 2-oxoglutarate + O2 = (3S)-3-hydroxy-N(6),N(6),N(6)-trimethyl-L-lysine + succinate + CO2 [RHEA:14181]

Pathway: carnitine biosynthesis (amine and polyamine biosynthesis) in Gymnopilus dilepis.
